# Zosma149g00250 targets

Organism: Zostera marina
Source: PlantRegMap
Method: promoter scan with the factor's binding motif, no further support

Genes with the motif in their promoter (167):
Zosma101g00190, Zosma104g00270, Zosma104g00280, Zosma106g00290, Zosma106g00340, Zosma10g00620, Zosma110g00370, Zosma113g00570, Zosma118g00480, Zosma1216g00010, Zosma1224g00020, Zosma122g00180, Zosma123g00210, Zosma123g00410, Zosma125g00610, Zosma125g00640, Zosma125g00730, Zosma128g00100, Zosma132g00180, Zosma133g00060, Zosma133g00090, Zosma135g00430, Zosma137g00270, Zosma137g00390, Zosma146g00090,
Zosma146g00150, Zosma147g00270, Zosma14g00250, Zosma150g00050, Zosma154g00490, Zosma156g00070, Zosma160g00050, Zosma160g00240, Zosma161g00440, Zosma161g00710, Zosma16g00940, Zosma16g01340, Zosma16g01430, Zosma172g00290, Zosma173g00230, Zosma17g00980, Zosma183g00220, Zosma183g00230, Zosma185g00320, Zosma186g00090, Zosma186g00250, Zosma188g00120, Zosma189g00620, Zosma18g01040, Zosma192g00110,
Zosma194g00080, Zosma196g00380, Zosma1g02000, Zosma202g00270, Zosma206g00020, Zosma207g00140, Zosma20g00700, Zosma20g00930, Zosma215g00230, Zosma216g00360, Zosma223g00320, Zosma228g00060, Zosma22g00670, Zosma22g00820, Zosma234g00040, Zosma239g00170, Zosma249g00050, Zosma249g00060, Zosma24g00550, Zosma24g00560, Zosma252g00080, Zosma25g00680, Zosma262g00110, Zosma267g00130, Zosma267g00140,
Zosma268g00050, Zosma26g00140, Zosma26g00290, Zosma26g00950, Zosma26g01400, Zosma27g00420, Zosma281g00220, Zosma283g00190, Zosma28g00360, Zosma28g00910, Zosma28g00980, Zosma29g00450, Zosma2g00430, Zosma2g00440, Zosma2g02170, Zosma2g03200, Zosma30g00130, Zosma31g01100, Zosma32g00740, Zosma33g01240, Zosma35g00120, Zosma368g00020, Zosma36g00090, Zosma379g00130, Zosma37g00240,
Zosma37g00760, Zosma38g01060, Zosma39g00300, Zosma3g00510, Zosma3g00850, Zosma3g01620, Zosma3g01630, Zosma40g00660, Zosma418g00050, Zosma41g00570, Zosma41g01150, Zosma41g01160, Zosma425g00170, Zosma445g00040, Zosma446g00090, Zosma467g00190, Zosma47g00450, Zosma4g00580, Zosma4g00630, Zosma4g01120, Zosma4g01130, Zosma506g00060, Zosma52g01190, Zosma52g01390, Zosma530g00040,
Zosma53g00900, Zosma54g00100, Zosma54g00520, Zosma558g00090, Zosma56g01190, Zosma58g00360, Zosma5g01580, Zosma5g01720, Zosma5g01730, Zosma63g00690, Zosma64g00020, Zosma64g00300, Zosma64g00460, Zosma64g00520, Zosma64g00810, Zosma65g00100, Zosma68g00310, Zosma69g00030, Zosma6g00120, Zosma6g01790, Zosma70g00070, Zosma70g00080, Zosma721g00030, Zosma73g00110, Zosma74g00580,
Zosma75g00170, Zosma78g00290, Zosma7g01330, Zosma84g00500, Zosma87g00970, Zosma89g00790, Zosma8g00090, Zosma8g01630, Zosma91g00250, Zosma92g00140, Zosma93g01020, Zosma94g00400, Zosma95g00220, Zosma96g00130, Zosma99g00070, Zosma9g00700, Zosma9g01270
